Protoporphyrin-IX biosynthesis in Alligator sinensis

Class: Porphyrin-containing compound metabolism. Proteins placed by automatic annotation (unreviewed entries).

Sub-pathway: 5-aminolevulinate from glycine
Step 1 of 1: 5-aminolevulinate synthase (EC 2.3.1.37). Genes: ALAS1 (A0A1U7S307), ALAS2 (A0A1U7S6D6)
  succinyl-CoA + glycine + H(+) = 5-aminolevulinate + CO2 + CoA [RHEA:12921]

Sub-pathway: coproporphyrinogen-III from 5-aminolevulinate
Step 1 of 4: porphobilinogen synthase (EC 4.2.1.24). Genes: ALAD (A0A1U7RMI4)
  2 5-aminolevulinate = porphobilinogen + 2 H2O + H(+) [RHEA:24064]
Step 2 of 4: hydroxymethylbilane synthase (EC 2.5.1.61). Genes: HMBS (A0A1U7STF7)
  4 porphobilinogen + H2O = hydroxymethylbilane + 4 NH4(+) [RHEA:13185]
Step 3 of 4: uroporphyrinogen-III synthase (EC 4.2.1.75). Genes: UROS (A0A1U7RNQ5)
  hydroxymethylbilane = uroporphyrinogen III + H2O [RHEA:18965]
Step 4 of 4: uroporphyrinogen decarboxylase (EC 4.1.1.37). Genes: UROD (A0A1U7R9B3)
  uroporphyrinogen III + 4 H(+) = coproporphyrinogen III + 4 CO2 [RHEA:19865]
  uroporphyrinogen I + 4 H(+) = coproporphyrinogen I + 4 CO2 [RHEA:31239]

Sub-pathway: protoporphyrinogen-IX from coproporphyrinogen-III (O2 route)
Step 1 of 1: coproporphyrinogen oxidase (EC 1.3.3.3). Genes: CPOX (A0A3Q0H3Q4)
  coproporphyrinogen III + O2 + 2 H(+) = protoporphyrinogen IX + 2 CO2 + 2 H2O [RHEA:18257]

Sub-pathway: protoporphyrin-IX from protoporphyrinogen-IX
Step 1 of 1: protoporphyrinogen oxidase (EC 1.3.3.4). Genes: PPOX (A0A1U7SM30)
  protoporphyrinogen IX + 3 O2 = protoporphyrin IX + 3 H2O2 [RHEA:25576]

Not placed at a step:
Other members. Genes: CPOX (A0A3Q0H8C9)
